Organism: Rattus norvegicus (translated from human by orthology)
Evidence: text mining, prediction, high-throughput screens or automatic expansion of pathway diagrams; not curated as such by hand

Text-mined or predicted regulation:
- A0A8I6G4B8 acts on [this gene product] [REACH; PMID 23673367]
- Agt (Angiotensinogen) acts on [this gene product] [REACH; PMID 20350291]
- Crp (C-reactive protein) acts on [this gene product] [Sparser; PMID 33971888]
- Ffar2 (Free fatty acid receptor 2) acts on [this gene product] [Sparser; PMID 17434141]
- Ins1 (Insulin-1) acts on [this gene product] [REACH; PMID 23673367]
- Prkacb acts on [this gene product] [NetworKIN; PMID 17570479]
- Trpa1 (Transient receptor potential cation channel subfamily A member 1) acts on [this gene product] [REACH; PMID 26171233]
- Wrn acts on [this gene product] [REACH; PMID 19966859]
- Signalling regulators without a cited paper, each acts on [this gene product]: Prkcd [Reactome]
- Egr1 induces transcription of [this gene product] [ExTRI, PAZAR, DoRothEA confidence D; PMID 18945988, 20733009, 23427086]
- Jun (Transcription factor Jun) induces transcription of [this gene product] [ExTRI, ReMap, DoRothEA confidence D; PMID 12794082, 17202284]
- A0A0G2JSI8 regulates transcription of [this gene product] [HTRIdb, ReMap, DoRothEA confidence D; PMID 20610535]
- A6IUK8 regulates transcription of [this gene product] [HTRIdb, ReMap, DoRothEA confidence D; PMID 21245298]
- Bhlhe40 induces transcription of [this gene product] [ExTRI, ReMap, DoRothEA confidence D; PMID 18945988]
- Fos (Protein c-Fos) induces transcription of [this gene product] [ExTRI, PAZAR, ReMap, DoRothEA confidence B; PMID 12794082]
- Transcription factors without a cited paper, each regulates transcription of [this gene product]: A0A0A0MY02, A0A0G2JXN7, A0A8I5ZMT2, A0A8I5ZW83, A0A8I5ZY95, A0A8I6ADX8, A0A8I6AKC1, A0A8I6AMA1, A6HB98, A6HID6, A6HIJ2, A6HL66, A6HRJ3, A6HTZ6, A6IHA5, A6JIQ4, A6JL60, A6JXS1, A6K2T4, A6K7B1, Arid3a, Arnt, Ascl1, Atf3, Atf4, Atf7, B0BMU5, Batf, Bcl11a, Bcl6, Cdx2, Cebpb, Clock, Cux1, Ebf1, Elf3, Erg, Esrra, F7EYG9, Fli1, Fosl1, Fosl2, Foxm1, Foxp1, Gata1, Gata4, Gata6, Grhl2, Gtf2b, Hmbox1, Hnf1b, Ikzf1, Jund, Kdm5b, Klf6, Kmt2a, Mafb, Maff, Max, Maz, Mbd1, Meis1, Meis2, Mnt, Mxi1, Myc, Ncoa2, Ncoa3, Nfe2, Nfe2l1, Nfe2l2, Nfic, Nfkb1, Nfkb2, Nme2, Nr1h2, Nr2f2, Nr3c1, Nr5a2, Pax6, Pdx1, Pgr, Prox1, Q6MG87, Rbpj, Rela, Runx2, Runx3, Rxra, Smad3, Sox10, Sox9, Srebf1, Tcf7l2, Tead4, Terf1, Terf2, Tfap2a, Tp63, Twist1, Usf2, Yy1, Zfp658, Znf750 [ReMap, DoRothEA confidence D]; A0A8I5ZMQ8, A6KC47, Esr1, Ets1, Foxa1, Gata2, Gata3, Hnf4a, Mitf, Runx1, Spi1, Tal1, Tfap2c, Tp53, Zfp263 [PAZAR, ReMap, DoRothEA confidence B]; A6HC66, Mef2a, Tcf12, Znf143 [ARACNe-GTEx, ReMap, DoRothEA confidence C]; A6IHU9, E2f4, Prdm14 [PAZAR, DoRothEA confidence D]; Crem [JASPAR, ReMap, DoRothEA confidence C]; Foxo1 [HOCOMOCO, ReMap, DoRothEA confidence C]

Target: Prkce
Identifier: Q6DUV1